Terpenoid backbone biosynthesis in Citrobacter sp 30 2
Subsystem of AGORA2 Citrobacter sp 30 2, a genome-scale metabolic model of Citrobacter sp 30 2, version 2.01. It holds 10 reactions and 7 genes.

reaction | equation | compartment | EC | gene rule | PMID
1-deoxy-D-xylulose 5-phosphate synthase | Glyceraldehyde 3-phosphate + H+ + Pyruvate => CO2 + 1-deoxy-D-xylulose 5-phosphate | cytosol | 4.1.3.37 | 469595.3.1070.peg | -
1-deoxy-D-xylulose reductoisomerase, reversible | 1-deoxy-D-xylulose 5-phosphate + H+ + NADPH <=> 2-C-methyl-D-erythritol 4-phosphate + NADP+ | cytosol | 1.1.1.267 | 469595.3.peg.3490 | -
2-C-methyl-D-erythritol 4-phosphate cytidylyltransferase | 2-C-methyl-D-erythritol 4-phosphate + CTP + H+ => 4-(cytidine 5-diphospho)-2-C-methyl-D-erythritol + Diphosphate | cytosol | 2.7.7.60 | 469595.3.peg.2608 | -
4-(cytidine 5-diphospho)-2-C-methyl-D-erythritol kinase | 4-(cytidine 5-diphospho)-2-C-methyl-D-erythritol + ATP => 2-phospho-4-(cytidine 5-diphospho)-2-C-methyl-D-erythritol + ADP + H+ | cytosol | 2.7.1.148 | 469595.3.peg.171 | -
2-C-methyl-D-erythritol 2,4-cyclodiphosphate synthase | 2-phospho-4-(cytidine 5-diphospho)-2-C-methyl-D-erythritol => 2-C-methyl-D-erythritol 2,4-cyclodiphosphate + CMP | cytosol | 4.6.1.12 | 469595.3.peg.2607 | -
2C-methyl-D-erythritol 2,4 cyclodiphosphate dehydratase | 2-C-methyl-D-erythritol 2,4-cyclodiphosphate + NADH => 1-hydroxy-2-methyl-2-(E)-butenyl 4-diphosphate + H2O + NAD+ | cytosol | 1.17.7.1 | 469595.3.peg.889 | -
1-hydroxy-2-methyl-2-(E)-butenyl 4-diphosphate reductase (dmpp) | 1-hydroxy-2-methyl-2-(E)-butenyl 4-diphosphate + H+ + NADH => Dimethylallyl diphosphate + H2O + NAD+ | cytosol | 1.17.1.2 | 469595.3.peg.3335 | -
4-hydroxy-3-methylbut-2-enyl diphosphate reductase (NADP), reversible | 1-hydroxy-2-methyl-2-(E)-butenyl 4-diphosphate + H+ + NADPH <=> Dimethylallyl diphosphate + H2O + NADP+ | cytosol | 1.17.1.2 | 469595.3.peg.3335 | -
1-hydroxy-2-methyl-2-(E)-butenyl 4-diphosphate reductase (ipdp) | 1-hydroxy-2-methyl-2-(E)-butenyl 4-diphosphate + H+ + NADH => H2O + Isopentenyl diphosphate + NAD+ | cytosol | 1.17.1.2 | 469595.3.peg.3335 | -
isopentenyl-diphosphateNAD(P)+ oxidoreductase | 1-hydroxy-2-methyl-2-(E)-butenyl 4-diphosphate + H+ + NADPH => H2O + Isopentenyl diphosphate + NADP+ | cytosol | 1.17.1.2 | 469595.3.peg.3335 | -

Genes: 469595.3.peg.171, 469595.3.peg.3335, 469595.3.peg.3490, 469595.3.1070.peg, 469595.3.peg.889, 469595.3.peg.2607, 469595.3.peg.2608